Biotin metabolism in Candida tropicalis (strain ATCC MYA-3404 / T1)
Subsystem of Path2Models BMID000000141934, a genome-scale metabolic model of Candida tropicalis (strain ATCC MYA-3404 / T1). It holds 7 reactions and 5 genes.
The model assigns no subsystems; reactions are grouped by the KEGG pathway of their KEGG reaction, so a group may be only a fragment of its pathway. Arrows are two-way because the pipeline did not curate directions.

reaction | equation | compartment | EC | gene rule | PMID
MNXR48741_i: Biotinyl-5'-AMP:apo-[carboxylase] ligase (AMP-forming) | H(+) + AMP + Holo-[carboxylase] <=> biotinyl-5'-AMP + Apo-[carboxylase] | intracellular | 6.3.4.10, 6.3.4.11, 6.3.4.15, 6.3.4.9 | CTRG_05783 | -
MNXR934_i: biotin:CoA ligase (AMP-forming) | H(+) + ATP + biotin <=> diphosphate(3-) + biotinyl-5'-AMP | intracellular | 6.2.1.11, 6.3.4.10, 6.3.4.11, 6.3.4.15, 6.3.4.9 | CTRG_05783 | -
MNXR59220_i: dethiobiotin:sulfur sulfurtransferase | 2 H(+) + dethiobiotin(1-) + 2 S-adenosyl-L-methionine + 2 e(-) + a sulfur acceptor <=> biotin + 2 5'-deoxyadenosine + 2 L-methionine zwitterion | intracellular | 2.8.1.6 | BIO2 | -
MNXR1455_i: 7,8-Diaminononanoate:carbon-dioxide cyclo-ligase | 3 H(+) + dethiobiotin(1-) + ADP + phosphate <=> 7,8-diaminononanoate cation + CO(2) + ATP | intracellular | 6.3.3.3 | CTRG_05853 | -
MNXR61371_i: glutaryl-[acp]-methyl-ester:malonyl-[acyl-carrier protein] C-acyltransferase (decarboxylating) | CO(2) + holo-[acyl-carrier protein] + 3-Ketopimeloyl-[acp] methyl ester <=> carboxyacetyl-[acyl-carrier protein] + Glutaryl-[acp] methyl ester | intracellular | 2.3.1.179, 2.3.1.41 | CEM1 | -
MNXR61367_i: malonyl-[acyl-carrier protein]-methyl-ester:malonyl-[acyl-carrier protein] C-acyltransferase | CO(2) + holo-[acyl-carrier protein] + 3-Ketoglutaryl-[acp] methyl ester <=> carboxyacetyl-[acyl-carrier protein] + Malonyl-[acp] methyl ester | intracellular | 2.3.1.179, 2.3.1.41 | CEM1 | -
MNXR700_i: S-Adenosyl-L-methionine:8-amino-7-oxononanoate aminotransferase | 8-amino-7-oxononanoic acid zwitterion + S-adenosyl-L-methionine <=> 7,8-diaminononanoate cation + S-adenosyl-4-methylthio-2-oxobutanoate | intracellular | 2.6.1.62 | CTRG_05854 | -

Genes: CTRG_05783, BIO2, CTRG_05853, CTRG_05854, CEM1